CoA synthesis in Propionibacterium sp HGH0353
Subsystem of AGORA2 Propionibacterium sp HGH0353, a genome-scale metabolic model of Propionibacterium sp HGH0353, version 2.01. It holds 8 reactions and 7 genes.
Reactions are grouped by the subsystem they have in other AGORA2 strains.

1. acyl-carrier protein synthase (ACPS1), EC 2.7.8.7
   apoprotein + Coenzyme A → acyl carrier protein + proton + adenosine 3,5-bismonophosphate(4-)  (cytoplasm)
   Genes: HMPREF1485_RS02300

2. 2 dehydropantoate 2 reductase (DPRr), EC 1.1.1.169
   2-Dehydropantoate + proton + Nicotinamide adenine dinucleotide phosphate - reduced ⇌ Nicotinamide adenine dinucleotide phosphate + (R)-Pantoate  (cytoplasm)
   Genes: HMPREF1485_RS12395 or HMPREF1485_RS10525

3. Pantothenate Kinase (PNTK), EC 2.7.1.33
   ATP + (R)-Pantothenate → D-4-Phosphopantothenate + ADP + proton  (cytoplasm)
   Genes: HMPREF1485_RS02335

4. Phosphopantothenate-Cysteine Ligase (PPNCL3), EC 6.3.2.-, 6.3.2.5
   D-4-Phosphopantothenate + ATP + L-cysteine → N-((R)-4-Phosphopantothenoyl)-L-cysteine + AMP + proton + Diphosphate  (cytoplasm)
   Genes: HMPREF1485_RS11550

5. Phosphopantothenoylcysteine Decarboxylase (PPCDC), EC 4.1.1.36
   N-((R)-4-Phosphopantothenoyl)-L-cysteine + proton → Carbon dioxide + Pantetheine 4-phosphate  (cytoplasm)
   Genes: HMPREF1485_RS11550 and HMPREF1485_RS11550

6. Phosphopantetheine Adenylyltransferase (Ec 2.7.7.3) (PTPAT)
   ATP + proton + Pantetheine 4-phosphate → Dephospho-CoA + Diphosphate  (cytoplasm)
   Genes: HMPREF1485_RS00375

7. Dephospho Coenzyme A Kinase (DPCOAK), EC 2.7.1.24
   ATP + Dephospho-CoA → ADP + Coenzyme A + proton  (cytoplasm)
   Genes: HMPREF1485_RS09750

8. (R)-4-Phosphopantothenate:L-Cysteine Ligase Ec:6.3.2.5 (r0671)
   D-4-Phosphopantothenate + CTP + L-cysteine → N-((R)-4-Phosphopantothenoyl)-L-cysteine + CMP + proton + Diphosphate  (cytoplasm)
   Genes: HMPREF1485_RS11550